Tyrosine metabolism in Thermus sp. CCB_US3_UF1
Subsystem of Path2Models BMID000000142580, a genome-scale metabolic model of Thermus sp. CCB_US3_UF1. It holds 11 reactions and 8 genes.
The model assigns no subsystems; reactions are grouped by the KEGG pathway of their KEGG reaction, so a group may be only a fragment of its pathway. Arrows are two-way because the pipeline did not curate directions.

1. L-tyrosine:2-oxoglutarate aminotransferase (MNXR32524_i), EC 2.6.1.1, 2.6.1.5, 2.6.1.57, 2.6.1.9
   2-oxoglutarate + L-tyrosine zwitterion <-> 3-(4-hydroxyphenyl)pyruvate + L-glutamate  (intracellular)
   Genes: TCCBUS3UF1_22070 or TCCBUS3UF1_13400 or TCCBUS3UF1_7650

2. 4-Hydroxyphenylpyruvate:oxygen oxidoreductase (hydroxylating,decarboxylating) (MNXR120_i), EC 1.13.11.27
   CO(2) + homogentisate <-> 3-(4-hydroxyphenyl)pyruvate + dioxygen  (intracellular)
   Genes: TCCBUS3UF1_13230

3. L-Tyrosine:oxygen oxidoreductase (deaminating) (MNXR14134_i), EC 1.4.3.2
   H(+) + H2O + dioxygen + L-tyrosine zwitterion <-> H(+) + NH4(+) + 3-(4-hydroxyphenyl)pyruvate + hydrogen peroxide  (intracellular)
   Genes: TCCBUS3UF1_13400 or TCCBUS3UF1_22070 or TCCBUS3UF1_7650

4. L-tyrosine:pyruvate aminotransferase (MNXR18726_i), EC 2.6.1.58
   pyruvate + L-tyrosine zwitterion <-> 3-(4-hydroxyphenyl)pyruvate + L-alanine zwitterion  (intracellular)
   Genes: TCCBUS3UF1_13400 or TCCBUS3UF1_22070 or TCCBUS3UF1_7650

5. 4-hydroxyphenylacetate,NADH:oxygen oxidoreductase (3-hydroxylating) (MNXR10295_i), EC 1.14.14.9
   H2O + (3,4-dihydroxyphenyl)acetate + NAD(+) <-> H(+) + NADH(2-) + dioxygen + 4-hydroxyphenylacetate  (intracellular)
   Genes: TCCBUS3UF1_12430

6. 3,4-dihydroxyphenylethyleneglycol:NAD+ oxidoreductase (MNXR111_i), EC 1.1.1.1
   3,4-dihydroxyphenylethyleneglycol + NAD(+) <-> H(+) + NADH(2-) + 3,4-dihydroxymandelaldehyde  (intracellular)
   Genes: TCCBUS3UF1_1650

7. 3-Hydroxyphenylacetate,NADH:oxygen oxidoreductase (3-hydroxylating) (MNXR15304_i), EC 1.14.14.9
   H2O + (3,4-dihydroxyphenyl)acetate + NAD(+) <-> H(+) + NADH(2-) + 3-hydroxyphenylacetate + dioxygen  (intracellular)
   Genes: TCCBUS3UF1_12430

8. 5-carboxymethyl-2-hydroxymuconic-semialdehyde:NAD+ oxidoreductase (MNXR56603_i), EC 1.1.1.312, 1.2.1.45, 1.2.1.60
   2 H(+) + NADH(2-) + (3E)-5-oxopent-3-ene-1,2,5-tricarboxylate <-> 5-Carboxymethyl-2-hydroxymuconic semialdehyde + H2O + NAD(+)  (intracellular)
   Genes: TCCBUS3UF1_12440

9. 5-carboxymethyl-2-hydroxymuconic-semialdehyde:NADP+ oxidoreductase (MNXR59642_i), EC 1.1.1.312, 1.2.1.45
   H(+) + H(+) + (3E)-5-oxopent-3-ene-1,2,5-tricarboxylate + NADPH <-> 5-Carboxymethyl-2-hydroxymuconic semialdehyde + H2O + NADP(+)  (intracellular)
   Genes: TCCBUS3UF1_12440

10. 5-oxopent-3-ene-1,2,5-tricarboxylate carboxy-lyase (MNXR41531_i), EC 4.1.1.68
   H(+) + 5-Carboxy-2-oxohept-3-enedioate <-> CO(2) + 2-oxohept-3-enedioate  (intracellular)
   Genes: TCCBUS3UF1_12450

11. R04134 (MNXR41433_i), EC 5.3.3.-
   2-oxohept-3-enedioate <-> 2-Oxohept-3-enedioate  (intracellular)
   Genes: TCCBUS3UF1_12450